Transport in Globicatella sulfidifaciens DSM 15739
Subsystem of EMBL GEMs Globicatella sulfidifaciens DSM 15739, a genome-scale metabolic model of Globicatella sulfidifaciens DSM 15739. It holds 81 reactions and 83 genes.
The model file names no subsystems; reactions are grouped by the subsystem or pathway that their identifiers have in BiGG, VMH, KEGG or MetaCyc, so a group may be only a fragment of its pathway.

reaction | equation | compartment | EC | gene rule | PMID
2HXMPt6: 2  hydroxymethyl phenol transport inout via proton symport | H+ [extracellular space] + 2 Hydroxymethyl phenol [extracellular space] <=> H+ [cytosol] + 2 Hydroxymethyl phenol [cytosol] | several | - | - | -
2PGLYCt6: 2 Phosphoglycolate transport inout via proton symport | H+ [extracellular space] + 2-Phosphoglycolate [extracellular space] <=> 2-Phosphoglycolate [cytosol] + H+ [cytosol] | several | - | - | -
3CMPt6: 3  CMP transport in via proton symport | 3'-cmp [extracellular space] + H+ [extracellular space] <=> H+ [cytosol] + 3'-cmp [cytosol] | several | - | - | -
4HTHRtex: 4-hydroxy-L-threonine transport | 4-Hydroxy-L-threonine [extracellular space] <=> 4-Hydroxy-L-threonine [periplasm] | several | - | - | -
5MTRt2: 5 Methylthio D ribose transport inout via proton symport | 5-Methylthio-D-ribose [extracellular space] + H+ [extracellular space] <=> 5-Methylthio-D-ribose [cytosol] + H+ [cytosol] | several | - | - | -
ABTt_1: L arabinitol transport via passive diffusion | L Arabinitol [extracellular space] <=> L Arabinitol [cytosol] | several | - | - | -
ABZtex: 4 aminobenzoate extracellular to cytosol | 4-Aminobenzoate [extracellular space] <=> 4-Aminobenzoate [cytosol] | several | - | - | -
ALAabc: L-alanine transport via ABC system | ATP [cytosol] + H2O [cytosol] + L-Alanine [extracellular space] => ADP [cytosol] + L-Alanine [cytosol] + H+ [cytosol] + Phosphate [cytosol] | several | - | WP_078755467.1 and WP_078755468.1 and WP_078755469.1 and WP_078755549.1 and WP_078755813.1 | -
ARBt2r: L-arabinose transport via proton symport | L-Arabinose [extracellular space] + H+ [extracellular space] <=> L-Arabinose [cytosol] + H+ [cytosol] | several | - | WP_078755576.1 | -
ARBTpts: Arbutin transport via PEPPyr PTS | Phosphoenolpyruvate [cytosol] + Arbutin [extracellular space] => Arbutin 6-phosphate [cytosol] + Pyruvate [cytosol] | several | - | - | -
CA2abc1: Calcium efflux  via ABC system | ATP [cytosol] + Calcium [cytosol] + H2O [cytosol] => ADP [cytosol] + H+ [cytosol] + Phosphate [cytosol] + Calcium [extracellular space] | several | 3.6.3, 3.6.3.8 | WP_078756068.1 | -
CD2abc1: Cadmium transport out via ABC system | ATP [cytosol] + Cadmium [cytosol] + H2O [cytosol] => ADP [cytosol] + H+ [cytosol] + Phosphate [cytosol] + Cadmium [extracellular space] | several | 3.6.3.46 | WP_078755067.1 or WP_078755086.1 | -
CD2t4: Cadminum transport out via antiport | Cadmium [cytosol] + H+ [extracellular space] + Potassium [extracellular space] => H+ [cytosol] + Potassium [cytosol] + Cadmium [extracellular space] | several | - | WP_078755066.1 | -
CELLBpts_1: Cellobiose transport via PEP:Pyr PTS | Phosphoenolpyruvate [cytosol] + Cellobiose [extracellular space] => Pyruvate [periplasm] + 6pgg c [cytosol] | several | - | WP_078756132.1 | -
CITRt2r: Citrulline reversible transport via proton symport | H+ [extracellular space] + L-Citrulline [extracellular space] <=> L-Citrulline [cytosol] + H+ [cytosol] | several | - | - | -
COAt | CoA [extracellular space] <=> CoA [cytosol] | several | - | - | -
DDCAt2pp: Dodecanoate transport via proton symport | Dodecanoate (n-C12:0) [periplasm] + H+ [periplasm] => Dodecanoate (n-C12:0) [cytosol] + H+ [cytosol] | several | - | - | -
DEXTRINt2: Dextrin transport in via proton symport | H+ [extracellular space] + Dextrin [extracellular space] => H+ [cytosol] + Dextrin [cytosol] | several | - | - | -
DIPEPabc15: Dipeptide transport via ABC system  cgly | ATP [cytosol] + H2O [cytosol] + Cys-Gly [extracellular space] => ADP [cytosol] + Cys-Gly [cytosol] + H+ [cytosol] + Phosphate [cytosol] | several | - | WP_078755519.1 and WP_078755520.1 and WP_078755521.1 and WP_078756526.1 | -
FE2abc: Iron (II) transport via ABC system | ATP [cytosol] + H2O [cytosol] + Fe2+ [extracellular space] => ADP [cytosol] + Fe2+ [cytosol] + H+ [cytosol] + Phosphate [cytosol] | several | - | WP_078755432.1 or (WP_078755901.1 and WP_078756184.1) | -
FE3abc: Iron (III) transport via ABC system | ATP [cytosol] + H2O [cytosol] + Fe3+ [extracellular space] => ADP [cytosol] + Fe3+ [cytosol] + H+ [cytosol] + Phosphate [cytosol] | several | 3.6.3.30 | WP_078755901.1 and WP_078756184.1 | -
FOLt: Folate transport via proton simport | H+ [extracellular space] + Folate [extracellular space] <=> H+ [cytosol] + Folate [cytosol] | several | - | - | -
FRUpts: D-fructose transport via PEP:Pyr PTS | Phosphoenolpyruvate [cytosol] + D-Fructose [extracellular space] => D-Fructose 1-phosphate [cytosol] + Pyruvate [cytosol] | several | - | WP_078755044.1 or (WP_066126871.1 and WP_078754950.1 and WP_078755044.1) | -
GALTpts: Galactitol transport via PEP:Pyr PTS | Phosphoenolpyruvate [cytosol] + Galactitol [extracellular space] => Galactitol 1-phosphate [cytosol] + Pyruvate [cytosol] | several | - | - | -
GALURt2r: D-galacturonate transport via proton symport, reversible | D-Galacturonate [extracellular space] + H+ [extracellular space] <=> D-Galacturonate [cytosol] + H+ [cytosol] | several | - | - | -
GAMpts: D-glucosamine transport via PEP:Pyr PTS | Phosphoenolpyruvate [cytosol] + D-Glucosamine [extracellular space] => D-Glucosamine 6-phosphate [cytosol] + Pyruvate [cytosol] | several | - | WP_066126871.1 and WP_078754950.1 and WP_078755390.1 | -
GLCNt2r: D-gluconate transport via proton symport, reversible | D-Gluconate [extracellular space] + H+ [extracellular space] <=> D-Gluconate [cytosol] + H+ [cytosol] | several | - | - | -
GLCpts: D-glucose transport via PEP:Pyr PTS | Phosphoenolpyruvate [cytosol] + D-Glucose [extracellular space] => D-Glucose 6-phosphate [cytosol] + Pyruvate [cytosol] | several | - | (WP_078755726.1 and WP_078756049.1) or (WP_066126871.1 and WP_078754950.1 and WP_078755726.1) | -
GLNabc: L-glutamine transport via ABC system | ATP [cytosol] + H2O [cytosol] + L-Glutamine [extracellular space] => ADP [cytosol] + L-Glutamine [cytosol] + H+ [cytosol] + Phosphate [cytosol] | several | 3.6.3.21 | WP_078755889.1 and WP_078755890.1 and WP_078755891.1 and WP_078755892.1 | -
GLUabc: L-glutamate transport via ABC system | ATP [cytosol] + H2O [cytosol] + L-Glutamate [extracellular space] => ADP [cytosol] + L-Glutamate [cytosol] + H+ [cytosol] + Phosphate [cytosol] | several | 3.6.3.21 | WP_078755360.1 and WP_078756500.1 | -
GLUCAN2abc: Glucan transport via ATP transporter | ATP [cytosol] + H2O [cytosol] + Beta-1,3/1,4-glucan (Barley, n=6, Glc beta1->3,4 Glc) [extracellular space] => ADP [cytosol] + H+ [cytosol] + Phosphate [cytosol] + Beta-1,3/1,4-glucan (Barley, n=6, Glc beta1->3,4 Glc) [cytosol] | several | - | - | -
GLUCANabc: Glucan transport via ATP transporter | ATP [cytosol] + H2O [cytosol] + Beta-1,3/1,4-glucan (Barley, n=4, Glc beta1->3,4 Glc) [extracellular space] => ADP [cytosol] + H+ [cytosol] + Phosphate [cytosol] + Beta-1,3/1,4-glucan (Barley, n=4, Glc beta1->3,4 Glc) [cytosol] | several | - | - | -
GLYC3Pabc: Sn-Glycerol 3-phosphate transport via ABC system | ATP [cytosol] + H2O [cytosol] + Glycerol 3-phosphate [extracellular space] => ADP [cytosol] + Glycerol 3-phosphate [cytosol] + H+ [cytosol] + Phosphate [cytosol] | several | 3.6.3.20 | WP_078755942.1 and WP_078756451.1 and WP_078756452.1 | -
HDCAt2pp: Hexadecanoate transport via proton symport | H+ [periplasm] + Hexadecanoate (n-C16:0) [periplasm] => H+ [cytosol] + Hexadecanoate (n-C16:0) [cytosol] | several | - | - | -
HQNt6: Hydroquinone transport inout via proton symport | H+ [extracellular space] + Hydroquinone [extracellular space] <=> H+ [cytosol] + Hydroquinone [cytosol] | several | - | - | -
ID3ACALDt: Indoleacetaldehyde transport  extracellular | Indole 3 acetaldehyde [cytosol] <=> Indole 3 acetaldehyde [extracellular space] | several | - | - | -
ILEabc: L-isoleucine transport via ABC system | ATP [cytosol] + H2O [cytosol] + L-Isoleucine [extracellular space] => ADP [cytosol] + H+ [cytosol] + L-Isoleucine [cytosol] + Phosphate [cytosol] | several | - | WP_078755467.1 and WP_078755468.1 and WP_078755469.1 and WP_078755549.1 and WP_078755813.1 | -
ILEt2r: L isoleucine reversible transport via proton symport | H+ [extracellular space] + L-Isoleucine [extracellular space] <=> H+ [cytosol] + L-Isoleucine [cytosol] | several | - | WP_078755043.1 or WP_078756570.1 or (WP_078755305.1 and WP_078755306.1) | -
LCTSabc: Lactose transport via ABC system (import) | ATP [cytosol] + H2O [cytosol] + Lactose [extracellular space] => ADP [cytosol] + H+ [cytosol] + Lactose [cytosol] + Phosphate [cytosol] | several | - | WP_078755157.1 and WP_078755943.1 and WP_078756452.1 | -
LEUabc: L-leucine transport via ABC system | ATP [cytosol] + H2O [cytosol] + L-Leucine [extracellular space] => ADP [cytosol] + H+ [cytosol] + L-Leucine [cytosol] + Phosphate [cytosol] | several | - | WP_078755467.1 and WP_078755468.1 and WP_078755469.1 and WP_078755549.1 and WP_078755813.1 | -
LEUt2r: L leucine reversible transport via proton symport | H+ [extracellular space] + L-Leucine [extracellular space] <=> H+ [cytosol] + L-Leucine [cytosol] | several | - | WP_078755043.1 or WP_078756570.1 or (WP_078755305.1 and WP_078755306.1) | -
LEUt4rpp: L-leucine transport in via sodium symport | L-Leucine [periplasm] + Sodium [periplasm] <=> L-Leucine [cytosol] + Sodium [cytosol] | several | - | WP_078756570.1 | -
LMN2abc: Laminoribiose transport via ABC-transporter | ATP [cytosol] + H2O [cytosol] + Laminaribiose [extracellular space] => ADP [cytosol] + H+ [cytosol] + Phosphate [cytosol] + Laminaribiose [cytosol] | several | - | - | -
MALt10: Malate HNa lactate antiporter | L-Lactate [cytosol] + Sodium [cytosol] + 2 H+ [extracellular space] + L-Malate [extracellular space] => 2 H+ [cytosol] + L-Malate [cytosol] + L-Lactate [extracellular space] + Sodium [extracellular space] | several | - | - | -
MALTabc: Maltose transport via ABC system | ATP [cytosol] + H2O [cytosol] + Maltose [extracellular space] => ADP [cytosol] + H+ [cytosol] + Maltose [cytosol] + Phosphate [cytosol] | several | 3.6.3.19 | (WP_078755049.1 and WP_078755050.1 and WP_078756270.1) or (WP_078756038.1 and WP_078756039.1 and WP_078756040.1) or (WP_078756161.1 and WP_078756162.1 and WP_078756163.1) | -
MAN1Pt6: MAN1P transport inout via proton symport | H+ [extracellular space] + D-Mannose 1-phosphate [extracellular space] <=> H+ [cytosol] + D-Mannose 1-phosphate [cytosol] | several | - | - | -
MAN6Pt6: MAN6P transport inout via proton symport | H+ [extracellular space] + D-Mannose 6-phosphate [extracellular space] <=> H+ [cytosol] + D-Mannose 6-phosphate [cytosol] | several | - | - | -
METabc: L-methionine transport via ABC system | ATP [cytosol] + H2O [cytosol] + L-Methionine [extracellular space] => ADP [cytosol] + H+ [cytosol] + L-Methionine [cytosol] + Phosphate [cytosol] | several | - | WP_078755256.1 and WP_078755257.1 and WP_078755258.1 | -
MGt5: Magnesium transport in/out via permease (no H+) | Magnesium [extracellular space] => Magnesium [cytosol] | several | - | WP_078754933.1 or WP_078755042.1 or WP_078756173.1 | -
MNabc: Manganese transport via ABC system | ATP [cytosol] + H2O [cytosol] + Mn2+ [extracellular space] => ADP [cytosol] + H+ [cytosol] + Mn2+ [cytosol] + Phosphate [cytosol] | several | 3.6.3.35 | WP_078755386.1 or (WP_078756424.1 and WP_078756425.1 and WP_078756426.1 and WP_078756427.1) | -
NO2t2r: Nitrite transport in via proton symport, reversible | H+ [extracellular space] + Nitrite [extracellular space] <=> H+ [cytosol] + Nitrite [cytosol] | several | - | WP_078755367.1 | -
OCDCAt2pp: Octadecanoate transport via proton symport | H+ [periplasm] + Octadecanoate (n-C18:0) [periplasm] => H+ [cytosol] + Octadecanoate (n-C18:0) [cytosol] | several | - | - | -
OCDCEAt2pp: Octadecenoate transport via proton symport | H+ [periplasm] + Octadecenoate (n-C18:1) [periplasm] => H+ [cytosol] + Octadecenoate (n-C18:1) [cytosol] | several | - | - | -
PIabc: Phosphate transport via ABC system | ATP [cytosol] + H2O [cytosol] + Phosphate [extracellular space] => ADP [cytosol] + H+ [cytosol] + 2 Phosphate [cytosol] | several | 3.6.3.27 | WP_078755208.1 | -
PIt7: Phosphate transport in/out via three Na+ symporter | 3 Sodium [extracellular space] + Phosphate [extracellular space] => 3 Sodium [cytosol] + Phosphate [cytosol] | several | - | WP_078755092.1 | -
RAFFINt2: Raffinose transport in via proton symport | H+ [extracellular space] + Raffinose [extracellular space] => H+ [cytosol] + Raffinose [cytosol] | several | - | - | -
RIBFLVt2: Riboflavin transport in via proton symport | H+ [extracellular space] + Riboflavin [extracellular space] => H+ [cytosol] + Riboflavin [cytosol] | several | - | WP_078755974.1 | -
RNAMtex: Nicotinamide riboside transport into periplasm | N Ribosylnicotinamide C11H15N2O5 [extracellular space] => N Ribosylnicotinamide C11H15N2O5 [periplasm] | several | - | - | -
RNAMtpp: Nicotinamide riboside transport | N Ribosylnicotinamide C11H15N2O5 [periplasm] => N Ribosylnicotinamide C11H15N2O5 [cytosol] | several | - | - | -
SPMDabc: Spermidine transport via ABC system | ATP [cytosol] + H2O [cytosol] + Spermidine [extracellular space] => ADP [cytosol] + H+ [cytosol] + Phosphate [cytosol] + Spermidine [cytosol] | several | 3.6.3.31 | WP_078756489.1 and WP_078756490.1 and WP_078756491.1 and WP_078756508.1 | -
St: Sulfur diffusion | Sulfur [extracellular space] <=> Sulfur [cytosol] | several | - | none (spontaneous) | -
SUCpts: Sucrose transport via PEP:Pyr PTS | Phosphoenolpyruvate [cytosol] + Sucrose [extracellular space] => Pyruvate [cytosol] + Sucrose 6-phosphate [cytosol] | several | - | (WP_066126871.1 and WP_078754950.1 and WP_078756286.1) or (WP_066126871.1 and WP_078754950.1 and WP_078756602.1) | -
TAURabc: Taurine transport via ABC system | ATP [cytosol] + H2O [cytosol] + Taurine [extracellular space] => ADP [cytosol] + H+ [cytosol] + Phosphate [cytosol] + Taurine [cytosol] | several | 3.6.3.36 | WP_078755894.1 and WP_078755895.1 and WP_078755896.1 | -
THRt2r: L threonine reversible transport via proton symport | H+ [extracellular space] + L-Threonine [extracellular space] <=> H+ [cytosol] + L-Threonine [cytosol] | several | - | WP_078756108.1 | -
TRPt2r: L tryptophan reversible transport via proton symport | H+ [extracellular space] + L-Tryptophan [extracellular space] <=> H+ [cytosol] + L-Tryptophan [cytosol] | several | - | - | -
TTDCAt2pp: Tetradecanoate transport via proton symport | H+ [periplasm] + Tetradecanoate (n-C14:0) [periplasm] => H+ [cytosol] + Tetradecanoate (n-C14:0) [cytosol] | several | - | - | -
URAt2: Uracil transport in via proton symport | H+ [extracellular space] + Uracil [extracellular space] => H+ [cytosol] + Uracil [cytosol] | several | - | WP_078755465.1 | -
VALabc: L-valine transport via ABC system | ATP [cytosol] + H2O [cytosol] + L-Valine [extracellular space] => ADP [cytosol] + H+ [cytosol] + Phosphate [cytosol] + L-Valine [cytosol] | several | - | WP_078755467.1 and WP_078755468.1 and WP_078755469.1 and WP_078755549.1 and WP_078755813.1 | -
VALt2r: L valine reversible transport via proton symport | H+ [extracellular space] + L-Valine [extracellular space] <=> H+ [cytosol] + L-Valine [cytosol] | several | - | WP_078755043.1 or WP_078756570.1 or (WP_078755305.1 and WP_078755306.1) | -
XANt2: Xanthine transport in via proton symport | H+ [extracellular space] + Xanthine [extracellular space] => H+ [cytosol] + Xanthine [cytosol] | several | - | WP_078755407.1 | -
XYL3abc: Xylotriose ABC transport | ATP [cytosol] + H2O [cytosol] + Xylotriose [extracellular space] => ADP [cytosol] + H+ [cytosol] + Phosphate [cytosol] + Xylotriose [cytosol] | several | - | - | -
XYLANabc: Oligo-xylan ABC transport | ATP [cytosol] + H2O [cytosol] + Xylan (4 backbone units, 1 glcur side chain) [extracellular space] => ADP [cytosol] + H+ [cytosol] + Phosphate [cytosol] + Xylan (4 backbone units, 1 glcur side chain) [cytosol] | several | - | - | -
XYLBabc: Xylobiose ABC transport | ATP [cytosol] + H2O [cytosol] + Xylobiose [extracellular space] => ADP [cytosol] + H+ [cytosol] + Phosphate [cytosol] + Xylobiose [cytosol] | several | - | - | -
COabc: Cobalt transport via ABC system | ATP [cytosol] + H2O [cytosol] + Co2+ [extracellular space] => ADP [cytosol] + Co2+ [cytosol] + H+ [cytosol] + Phosphate [cytosol] | several | - | WP_078755483.1 and WP_078755484.1 and WP_078755485.1 | -
COBALTt5: Cobalt (Co+2) transport via diffusion (extracellular to cytoplasm) | Co2+ [cytosol] <=> Co2+ [extracellular space] | several | - | WP_078756173.1 | -
Cuabc: Copper transport via ABC system | ATP [cytosol] + H2O [cytosol] + Cu2+ [extracellular space] => ADP [cytosol] + Cu2+ [cytosol] + H+ [cytosol] + Phosphate [cytosol] | several | 3.6.3.4 | - | -
Cut1: Copper export via ATPase | ATP [cytosol] + Cu2+ [cytosol] + H2O [cytosol] => ADP [cytosol] + H+ [cytosol] + Phosphate [cytosol] + Cu2+ [extracellular space] | several | 3.6.3.4 | WP_078756198.1 or WP_078756200.1 | -
FORt2: Formate transport in via proton symport | Formate [extracellular space] + H+ [extracellular space] => Formate [cytosol] + H+ [cytosol] | several | - | WP_078755367.1 | -
FORt3: Formate transport out via proton antiport | Formate [cytosol] + H+ [extracellular space] => H+ [cytosol] + Formate [extracellular space] | several | - | WP_078755367.1 | -
ZN2t4: Zinc transport out via antiport | Zinc [cytosol] + H+ [extracellular space] + Potassium [extracellular space] => H+ [cytosol] + Potassium [cytosol] + Zinc [extracellular space] | several | - | WP_078755066.1 | -
ZNabc: Zinc transport via ABC system | ATP [cytosol] + H2O [cytosol] + Zinc [extracellular space] => ADP [cytosol] + H+ [cytosol] + Phosphate [cytosol] + Zinc [cytosol] | several | 3.6.3.5 | WP_078755386.1 or (WP_066123438.1 and WP_078755384.1 and WP_078755504.1) | -

Genes: WP_078755467.1, WP_078755468.1, WP_078755469.1, WP_078755549.1, WP_078755813.1, WP_078755576.1, WP_078756068.1, WP_078755067.1, WP_078755086.1, WP_078755066.1, WP_078756132.1, WP_078755483.1, WP_078755484.1, WP_078755485.1, WP_078756173.1, WP_078756198.1, WP_078756200.1, WP_078755519.1, WP_078755520.1, WP_078755521.1, WP_078756526.1, WP_078755432.1, WP_078755901.1, WP_078756184.1, WP_078755367.1, WP_078755044.1, WP_066126871.1, WP_078754950.1, WP_078755390.1, WP_078755726.1, WP_078756049.1, WP_078755889.1, WP_078755890.1, WP_078755891.1, WP_078755892.1, WP_078755360.1, WP_078756500.1, WP_078755942.1, WP_078756451.1, WP_078756452.1, WP_078755043.1, WP_078756570.1, WP_078755305.1, WP_078755306.1, WP_078755157.1, WP_078755943.1, WP_078755049.1, WP_078755050.1, WP_078756270.1, WP_078756038.1, WP_078756039.1, WP_078756040.1, WP_078756161.1, WP_078756162.1, WP_078756163.1, WP_078755256.1, WP_078755257.1, WP_078755258.1, WP_078754933.1, WP_078755042.1, WP_078755386.1, WP_078756424.1, WP_078756425.1, WP_078756426.1, WP_078756427.1, WP_078755208.1, WP_078755092.1, WP_078755974.1, WP_078756489.1, WP_078756490.1, WP_078756491.1, WP_078756508.1, WP_078756286.1, WP_078756602.1, WP_078755894.1, WP_078755895.1, WP_078755896.1, WP_078756108.1, WP_078755465.1, WP_078755407.1, WP_066123438.1, WP_078755384.1, WP_078755504.1